Pathway: Other glycan degradation - Dermatobacter hominis
KEGG pathway dhi00511
Organism: Dermatobacter hominis (Prokaryotes > Bacteria > Actinomycetota > Dermatobacter)
The steps and any description are KEGG's general ones. This genome's genes are matched to them by orthology.
Class: Metabolism > Glycan biosynthesis and metabolism

[Genes]
- LH044_07320: DUF4981 domain-containing protein [K01190; EC 3.2.1.23]
- LH044_05610: hypothetical protein [K01191; EC 3.2.1.24]
- LH044_15235: alpha-L-fucosidase [K01206; EC 3.2.1.51]
- LH044_19590: alpha-L-fucosidase [K01206; EC 3.2.1.51]
